Dimethylallyl diphosphate biosynthesis in Nitrosococcus halophilus Nc 4

Class: Isoprenoid biosynthesis. Proteins placed by automatic annotation (unreviewed entries).

Sub-pathway: dimethylallyl diphosphate from (2E)-4-hydroxy-3-methylbutenyl diphosphate
Step 1 of 1: 4-hydroxy-3-methylbut-2-enyl diphosphate reductase (EC 1.17.7.4). Genes: ispH (Nhal_1240, D5C075)
  dimethylallyl diphosphate + 2 oxidized [2Fe-2S]-[ferredoxin] + H2O = (2E)-4-hydroxy-3-methylbut-2-enyl diphosphate + 2 reduced [2Fe-2S]-[ferredoxin] + 2 H(+) [RHEA:24825]
  isopentenyl diphosphate + 2 oxidized [2Fe-2S]-[ferredoxin] + H2O = (2E)-4-hydroxy-3-methylbut-2-enyl diphosphate + 2 reduced [2Fe-2S]-[ferredoxin] + 2 H(+) [RHEA:24488]
